Organism: Canis lupus familiaris

Receptors in cell-cell communication lists:
- EGFR: listed by ConnectomeDB2025; inferred from the human pair; PMID 21897861, 8144591, 9528863
- ERBB2 (Receptor tyrosine-protein kinase erbB-2): listed by ConnectomeDB2025; inferred from the human pair; PMID 21897861, 25086039
- ERBB3: listed by ConnectomeDB2025; inferred from the human pair; PMID 9312020
- ERBB4: listed by ConnectomeDB2025; inferred from the human pair; PMID 11254912

Ligand: BTC